Secondary metabolism > terpenoids > carotenoid biosynthesis > xanthophylls > carotenoid hydroxylase activities > carotenoid beta-ring hydroxylase (BCH)
Oryza sativa ssp. japonica, MapMan bin assignment (PLAZA 5.0)

Identifier: 9.1.6.2.1.1
Parent bin: Secondary metabolism > terpenoids > carotenoid biosynthesis > xanthophylls > carotenoid hydroxylase activities

Genes assigned to this bin (3):
- LOC4336753 (beta-carotene hydroxylase 2, chloroplastic)
- LOC4349224 (beta-carotene hydroxylase 2, chloroplastic)
- LOC4331460 (beta-carotene hydroxylase 2, chloroplastic)
